Organism: Vigna radiata

Inferred computationally, by protein orthology, from the curated rice pathway; names of forms and residue numbers follow that pathway's proteins.

Steps, following the curated links (steps without a link are placed after those that make their inputs):

Step 1: Conversion of arginine to ornithine
H2O + L-Arg => Urea + L-Orn
Takes place in: mitochondrial matrix
Enzyme or catalyst: LOC106774034, arginase activity (EC 3.5.3.1)
Where:
  L-Arg = L-argininium(1+)
  L-Orn = L-ornithinium(1+)
Followed by: step 2

Step 2: Conversion of ornithine to glutamate g-semialdehyde
L-Orn + 2OG => L-Glu5S + L-Glu
Takes place in: mitochondrial matrix
Enzyme or catalyst: LOC106765524, L-ornithine transaminase activity (EC 2.6.1.13)
Where:
  2OG = 2-oxoglutarate(2-)
  L-Glu5S = L-glutamic 5-semialdehyde zwitterion
  L-Glu = L-glutamate(1-)

Step 3: Conversion of P5C to L-Pro
1PYR-5COOH + NAD(P)H + H+ => L-Pro + NAD(P)+
Takes place in: cytosol
Enzyme or catalyst: LOC106752544, pyrroline-5-carboxylate reductase activity (EC 1.5.1.2)
Where:
  1PYR-5COOH = (S)-1-pyrroline-5-carboxylate
  L-Pro = L-proline zwitterion

Step 4: Conversion of P5C to glutamate
1PYR-5COOH + NAD+ => NADH + H+ + L-Glu
Takes place in: mitochondrial matrix
Enzyme or catalyst: LOC106769346, L-glutamate gamma-semialdehyde dehydrogenase (NAD+) activity (EC 1.2.1.88)

Members (4): LOC106752544, LOC106765524, LOC106769346, LOC106774034

These steps make up the pathway: Arginine degradation
Plant Reactome R-VRA-1119289; GO: obsolete L-arginine catabolic process to proline via ornithine (GO:0010121)

Parent pathway: Amino acid biosynthesis